Gluconeogenesis in Dryoscopus gambensis

Class: Carbohydrate biosynthesis. Proteins placed by automatic annotation (unreviewed entries).

Member: phosphoenolpyruvate carboxykinase (GTP) (EC 4.1.1.32). Genes: Pck1 (DRYGAM_R08528, A0A851EW07)
  oxaloacetate + GTP = phosphoenolpyruvate + GDP + CO2 [RHEA:10388]
  L-seryl-[protein] + GTP = O-phospho-L-seryl-[protein] + GDP + H(+) [RHEA:64020]
Member: fructose-bisphosphatase (EC 3.1.3.11). Genes: Fbp1 (DRYGAM_R04811, A0A851DYB2)
  beta-D-fructose 1,6-bisphosphate + H2O = beta-D-fructose 6-phosphate + phosphate [RHEA:11064]
Member: glucose-6-phosphatase (EC 3.1.3.9). Genes: G6pc2 (DRYGAM_R04508, A0A851E5V8), G6pc (DRYGAM_R05630, A0A851EFZ3)
  D-glucose 6-phosphate + H2O = D-glucose + phosphate [RHEA:16689]
Member: triose-phosphate isomerase (EC 5.3.1.1); methylglyoxal synthase (EC 4.2.3.3). Genes: Tpi1 (DRYGAM_R02949, A0A851ELV6)
  D-glyceraldehyde 3-phosphate = dihydroxyacetone phosphate [RHEA:18585]
  dihydroxyacetone phosphate = methylglyoxal + phosphate [RHEA:17937]
